Organism: Aminobacterium colombiense DSM 12261, genome GCF_000025885.1 (Synergistota); 2 of 4 orthologous groups of one pathway present.

- SerA, Phosphoglycerate dehydrogenase (COG0111; EC 1.1.1.95): AMICO_RS06670 (WP_083775829.1, 321 aa), AMICO_RS07200 (WP_013048792.1, 324 aa), AMICO_RS08210 (WP_013048988.1, 339 aa), AMICO_RS08920 (WP_013049128.1, 320 aa)
  (2R)-3-phosphoglycerate + NAD(+) = 3-phosphooxypyruvate + NADH + H(+)
- GlyA, Glycine/serine hydroxymethyltransferase (COG0112; EC 2.1.2.1): AMICO_RS00955 (WP_013047610.1, 418 aa), AMICO_RS09085 (WP_013049160.1, 418 aa), AMICO_RS09655 (WP_013049273.1, 423 aa)
  (6R)-5,10-methylene-5,6,7,8-tetrahydrofolate + glycine + H2O = (6S)-5,6,7,8-tetrahydrofolate + L-serine
Not found in this genome: SerC (COG1932), SerB (COG0560)

Pathway or system: Serine biosynthesis.
